Organism: Streptomyces mutabilis. Proteins placed by automatic annotation (unreviewed entries).

Member: coproporphyrinogen III oxidase (coproporphyrin-forming) (EC 1.3.3.15). Genes: FM21_20030 (A0A086MW60)
  coproporphyrinogen III + 3 O2 = coproporphyrin III + 3 H2O2 [RHEA:43436]
Member: coproporphyrin ferrochelatase (EC 4.99.1.9). Genes: cpfC (FM21_20840, A0A086MWK2)
  Fe-coproporphyrin III + 2 H(+) = coproporphyrin III + Fe(2+) [RHEA:49572]

Pathway: protoheme biosynthesis (porphyrin-containing compound metabolism) in Streptomyces mutabilis.
